Organism: Raphanus sativus
Source: PlantRegMap
Method: promoter motif matches that lie in conserved elements or pass the FunTFBS conservation filter

Targets with a functional binding site (FunTFBS) (56):
Rsa1.0_00877.1_g00004.1, Rsa1.0_00181.1_g00024.1, Rsa1.0_03266.1_g00004.1, Rsa1.0_00196.1_g00002.1, Rsa1.0_04757.1_g00001.1, Rsa1.0_00712.1_g00011.1, Rsa1.0_00257.1_g00001.1, Rsa1.0_00651.1_g00005.1, Rsa1.0_03775.1_g00004.1, Rsa1.0_00094.1_g00013.1, Rsa1.0_02259.1_g00007.1, Rsa1.0_01751.1_g00006.1, Rsa1.0_03261.1_g00004.1, Rsa1.0_02257.1_g00001.1, Rsa1.0_02411.1_g00004.1, Rsa1.0_02356.1_g00002.1, Rsa1.0_02648.1_g00007.1, Rsa1.0_00101.1_g00048.1, Rsa1.0_01707.1_g00005.1, Rsa1.0_00047.1_g00017.1, Rsa1.0_04821.1_g00003.1, Rsa1.0_02666.1_g00004.1, Rsa1.0_01419.1_g00017.1, Rsa1.0_00082.1_g00001.1, Rsa1.0_00016.1_g00069.1,
Rsa1.0_00377.1_g00010.1, Rsa1.0_02222.1_g00006.1, Rsa1.0_00020.1_g00004.1, Rsa1.0_00651.1_g00004.1, Rsa1.0_00571.1_g00023.1, Rsa1.0_00038.1_g00048.1, Rsa1.0_01437.1_g00008.1, Rsa1.0_03030.1_g00003.1, Rsa1.0_00016.1_g00101.1, Rsa1.0_00419.1_g00018.1, Rsa1.0_05621.1_g00001.1, Rsa1.0_00101.1_g00049.1, Rsa1.0_00116.1_g00035.1, Rsa1.0_03393.1_g00004.1, Rsa1.0_00016.1_g00070.1, Rsa1.0_00303.1_g00004.1, Rsa1.0_03617.1_g00001.1, Rsa1.0_01053.1_g00004.1, Rsa1.0_00079.1_g00024.1, Rsa1.0_00819.1_g00012.1, Rsa1.0_00354.1_g00019.1, Rsa1.0_00079.1_g00023.1, Rsa1.0_00333.1_g00012.1, Rsa1.0_03847.1_g00002.1, Rsa1.0_00201.1_g00021.1,
Rsa1.0_06737.1_g00002.1, Rsa1.0_00470.1_g00011.1, Rsa1.0_00470.1_g00012.1, Rsa1.0_02259.1_g00006.1, Rsa1.0_04456.1_g00003.1, Rsa1.0_01245.1_g00007.1

Targets with a motif in a conserved element (305):
Rsa1.0_06424.1_g00002.1, Rsa1.0_05755.1_g00004.1, Rsa1.0_01360.1_g00006.1, Rsa1.0_02888.1_g00004.1, Rsa1.0_00529.1_g00002.1, Rsa1.0_02628.1_g00006.1, Rsa1.0_00237.1_g00022.1, Rsa1.0_00093.1_g00004.1, Rsa1.0_00337.1_g00005.1, Rsa1.0_00604.1_g00010.1, Rsa1.0_00145.1_g00029.1, Rsa1.0_01654.1_g00006.1, Rsa1.0_00171.1_g00020.1, Rsa1.0_05015.1_g00001.1, Rsa1.0_00031.1_g00034.1, Rsa1.0_00308.1_g00006.1, Rsa1.0_04106.1_g00002.1, Rsa1.0_00015.1_g00084.1, Rsa1.0_00205.1_g00033.1, Rsa1.0_02041.1_g00002.1, Rsa1.0_00239.1_g00014.1, Rsa1.0_00639.1_g00002.1, Rsa1.0_00058.1_g00001.1, Rsa1.0_00736.1_g00006.1, Rsa1.0_00273.1_g00025.1,
Rsa1.0_00170.1_g00017.1, Rsa1.0_00675.1_g00017.1, Rsa1.0_00442.1_g00002.1, Rsa1.0_05032.1_g00003.1, Rsa1.0_00199.1_g00014.1, Rsa1.0_00026.1_g00056.1, Rsa1.0_05110.1_g00001.1, Rsa1.0_02727.1_g00002.1, Rsa1.0_00152.1_g00027.1, Rsa1.0_00734.1_g00004.1, Rsa1.0_01249.1_g00022.1, Rsa1.0_02676.1_g00002.1, Rsa1.0_00004.1_g00030.1, Rsa1.0_00639.1_g00009.1, Rsa1.0_01318.1_g00006.1, Rsa1.0_00064.1_g00033.1, Rsa1.0_00730.1_g00005.1, Rsa1.0_01782.1_g00010.1, Rsa1.0_01312.1_g00004.1, Rsa1.0_01029.1_g00002.1, Rsa1.0_02605.1_g00001.1, Rsa1.0_01933.1_g00001.1, Rsa1.0_01528.1_g00001.1, Rsa1.0_05874.1_g00002.1, Rsa1.0_02043.1_g00010.1,
Rsa1.0_00486.1_g00006.1, Rsa1.0_05726.1_g00001.1, Rsa1.0_01569.1_g00009.1, Rsa1.0_04984.1_g00001.1, Rsa1.0_02976.1_g00006.1, Rsa1.0_02601.1_g00004.1, Rsa1.0_01890.1_g00004.1, Rsa1.0_00453.1_g00010.1, Rsa1.0_06344.1_g00004.1, Rsa1.0_01059.1_g00002.1, Rsa1.0_01701.1_g00005.1, Rsa1.0_01489.1_g00003.1, Rsa1.0_00092.1_g00028.1, Rsa1.0_01039.1_g00011.1, Rsa1.0_02230.1_g00002.1, Rsa1.0_03414.1_g00004.1, Rsa1.0_00648.1_g00008.1, Rsa1.0_01452.1_g00010.1, Rsa1.0_02166.1_g00002.1, Rsa1.0_00453.1_g00009.1, Rsa1.0_00159.1_g00049.1, Rsa1.0_00683.1_g00007.1, Rsa1.0_00273.1_g00042.1, Rsa1.0_00168.1_g00005.1, Rsa1.0_02204.1_g00010.1,
Rsa1.0_00467.1_g00010.1, Rsa1.0_03545.1_g00007.1, Rsa1.0_05545.1_g00002.1, Rsa1.0_02104.1_g00001.1, Rsa1.0_03107.1_g00004.1, Rsa1.0_00040.1_g00056.1, Rsa1.0_01450.1_g00003.1, Rsa1.0_00471.1_g00010.1, Rsa1.0_04288.1_g00004.1, Rsa1.0_00612.1_g00015.1, Rsa1.0_00612.1_g00014.1, Rsa1.0_03233.1_g00004.1, Rsa1.0_05262.1_g00003.1, Rsa1.0_00107.1_g00071.1, Rsa1.0_03590.1_g00002.1, Rsa1.0_00127.1_g00034.1, Rsa1.0_00336.1_g00033.1, Rsa1.0_00804.1_g00008.1, Rsa1.0_02347.1_g00002.1, Rsa1.0_00009.1_g00040.1, Rsa1.0_00913.1_g00005.1, Rsa1.0_01204.1_g00002.1, Rsa1.0_00743.1_g00010.1, Rsa1.0_00179.1_g00065.1, Rsa1.0_00055.1_g00056.1,
Rsa1.0_01896.1_g00011.1, Rsa1.0_02369.1_g00003.1, Rsa1.0_02407.1_g00006.1, Rsa1.0_00382.1_g00030.1, Rsa1.0_00100.1_g00018.1, Rsa1.0_00065.1_g00043.1, Rsa1.0_00042.1_g00026.1, Rsa1.0_05550.1_g00001.1, Rsa1.0_02648.1_g00009.1, Rsa1.0_01254.1_g00005.1, Rsa1.0_00437.1_g00015.1, Rsa1.0_00510.1_g00005.1, Rsa1.0_00216.1_g00020.1, Rsa1.0_05015.1_g00003.1, Rsa1.0_00042.1_g00008.1, Rsa1.0_00111.1_g00002.1, Rsa1.0_04649.1_g00001.1, Rsa1.0_00948.1_g00005.1, Rsa1.0_06989.1_g00003.1, Rsa1.0_05749.1_g00003.1, Rsa1.0_00021.1_g00007.1, Rsa1.0_00145.1_g00022.1, Rsa1.0_00600.1_g00013.1, Rsa1.0_02043.1_g00011.1, Rsa1.0_01390.1_g00003.1,
Rsa1.0_03171.1_g00004.1, Rsa1.0_03733.1_g00002.1, Rsa1.0_01472.1_g00006.1, Rsa1.0_00053.1_g00043.1, Rsa1.0_00327.1_g00006.1, Rsa1.0_00639.1_g00003.1, Rsa1.0_00014.1_g00003.1, Rsa1.0_00853.1_g00009.1, Rsa1.0_00449.1_g00012.1, Rsa1.0_00075.1_g00009.1, Rsa1.0_00936.1_g00002.1, Rsa1.0_00045.1_g00066.1, Rsa1.0_00310.1_g00014.1, Rsa1.0_00109.1_g00013.1, Rsa1.0_02295.1_g00008.1, Rsa1.0_03098.1_g00003.1, Rsa1.0_00028.1_g00017.1, Rsa1.0_05015.1_g00004.1, Rsa1.0_03673.1_g00007.1, Rsa1.0_00762.1_g00010.1, Rsa1.0_03985.1_g00001.1, Rsa1.0_01097.1_g00007.1, Rsa1.0_00661.1_g00007.1, Rsa1.0_00118.1_g00020.1, Rsa1.0_01618.1_g00006.1,
Rsa1.0_00213.1_g00007.1, Rsa1.0_00327.1_g00004.1, Rsa1.0_00182.1_g00008.1, Rsa1.0_00017.1_g00007.1, Rsa1.0_05583.1_g00002.1, Rsa1.0_03995.1_g00001.1, Rsa1.0_02888.1_g00003.1, Rsa1.0_00786.1_g00010.1, Rsa1.0_00127.1_g00008.1, Rsa1.0_01458.1_g00014.1, Rsa1.0_02723.1_g00004.1, Rsa1.0_00812.1_g00003.1, Rsa1.0_03260.1_g00001.1, Rsa1.0_01376.1_g00009.1, Rsa1.0_02196.1_g00008.1, Rsa1.0_01502.1_g00008.1, Rsa1.0_00051.1_g00022.1, Rsa1.0_01339.1_g00008.1, Rsa1.0_02727.1_g00001.1, Rsa1.0_05648.1_g00002.1, Rsa1.0_01077.1_g00010.1, Rsa1.0_05109.1_g00001.1, Rsa1.0_00365.1_g00018.1, Rsa1.0_02673.1_g00005.1, Rsa1.0_03594.1_g00005.1,
Rsa1.0_00142.1_g00004.1, Rsa1.0_00215.1_g00008.1, Rsa1.0_01608.1_g00002.1, Rsa1.0_02041.1_g00008.1, Rsa1.0_04318.1_g00002.1, Rsa1.0_01460.1_g00008.1, Rsa1.0_00989.1_g00003.1, Rsa1.0_00064.1_g00012.1, Rsa1.0_06009.1_g00003.1, Rsa1.0_02477.1_g00004.1, Rsa1.0_00385.1_g00019.1, Rsa1.0_00576.1_g00010.1, Rsa1.0_00486.1_g00012.1, Rsa1.0_00810.1_g00011.1, Rsa1.0_00384.1_g00004.1, Rsa1.0_01531.1_g00003.1, Rsa1.0_00351.1_g00011.1, Rsa1.0_00389.1_g00018.1, Rsa1.0_00245.1_g00019.1, Rsa1.0_01448.1_g00006.1, Rsa1.0_06344.1_g00003.1, Rsa1.0_00015.1_g00065.1, Rsa1.0_01868.1_g00001.1, Rsa1.0_02493.1_g00002.1, Rsa1.0_00383.1_g00036.1,
Rsa1.0_00064.1_g00026.1, Rsa1.0_00113.1_g00017.1, Rsa1.0_02987.1_g00001.1, Rsa1.0_01667.1_g00002.1, Rsa1.0_00157.1_g00027.1, Rsa1.0_00437.1_g00012.1, Rsa1.0_00709.1_g00011.1, Rsa1.0_00972.1_g00006.1, Rsa1.0_00254.1_g00008.1, Rsa1.0_01991.1_g00004.1, Rsa1.0_00954.1_g00016.1, Rsa1.0_00211.1_g00027.1, Rsa1.0_00042.1_g00006.1, Rsa1.0_01981.1_g00006.1, Rsa1.0_00416.1_g00005.1, Rsa1.0_01214.1_g00010.1, Rsa1.0_05054.1_g00003.1, Rsa1.0_00556.1_g00003.1, Rsa1.0_00082.1_g00021.1, Rsa1.0_01696.1_g00013.1, Rsa1.0_00882.1_g00004.1, Rsa1.0_03956.1_g00004.1, Rsa1.0_06092.1_g00004.1, Rsa1.0_00844.1_g00006.1, Rsa1.0_00422.1_g00020.1,
Rsa1.0_05177.1_g00004.1, Rsa1.0_06699.1_g00001.1, Rsa1.0_01182.1_g00009.1, Rsa1.0_00540.1_g00014.1, Rsa1.0_05051.1_g00003.1, Rsa1.0_00224.1_g00005.1, Rsa1.0_01733.1_g00002.1, Rsa1.0_02236.1_g00007.1, Rsa1.0_00302.1_g00018.1, Rsa1.0_02931.1_g00009.1, Rsa1.0_01770.1_g00007.1, Rsa1.0_00672.1_g00006.1, Rsa1.0_01595.1_g00006.1, Rsa1.0_00632.1_g00006.1, Rsa1.0_00302.1_g00022.1, Rsa1.0_00140.1_g00006.1, Rsa1.0_02265.1_g00003.1, Rsa1.0_00873.1_g00003.1, Rsa1.0_03068.1_g00002.1, Rsa1.0_02811.1_g00004.1, Rsa1.0_02362.1_g00002.1, Rsa1.0_02079.1_g00002.1, Rsa1.0_00067.1_g00053.1, Rsa1.0_03790.1_g00004.1, Rsa1.0_04274.1_g00001.1,
Rsa1.0_01372.1_g00006.1, Rsa1.0_00449.1_g00007.1, Rsa1.0_00111.1_g00001.1, Rsa1.0_02068.1_g00011.1, Rsa1.0_01919.1_g00003.1, Rsa1.0_00414.1_g00007.1, Rsa1.0_02889.1_g00003.1, Rsa1.0_02605.1_g00007.1, Rsa1.0_01214.1_g00009.1, Rsa1.0_00950.1_g00011.1, Rsa1.0_00044.1_g00013.1, Rsa1.0_00001.1_g00004.1, Rsa1.0_00389.1_g00017.1, Rsa1.0_00403.1_g00009.1, Rsa1.0_00661.1_g00006.1, Rsa1.0_00602.1_g00011.1, Rsa1.0_00454.1_g00012.1, Rsa1.0_04565.1_g00001.1, Rsa1.0_02204.1_g00009.1, Rsa1.0_00038.1_g00002.1, Rsa1.0_01157.1_g00005.1, Rsa1.0_06753.1_g00002.1, Rsa1.0_00093.1_g00039.1, Rsa1.0_00632.1_g00007.1, Rsa1.0_01630.1_g00002.1,
Rsa1.0_00088.1_g00005.1, Rsa1.0_00256.1_g00010.1, Rsa1.0_02493.1_g00001.1, Rsa1.0_00240.1_g00005.1, Rsa1.0_01592.1_g00003.1, Rsa1.0_01151.1_g00011.1, Rsa1.0_02342.1_g00005.1, Rsa1.0_01085.1_g00009.1, Rsa1.0_03623.1_g00002.1, Rsa1.0_00601.1_g00016.1, Rsa1.0_00835.1_g00002.1, Rsa1.0_00060.1_g00015.1, Rsa1.0_00989.1_g00002.1, Rsa1.0_00079.1_g00008.1, Rsa1.0_01285.1_g00002.1, Rsa1.0_00152.1_g00020.1, Rsa1.0_00307.1_g00009.1, Rsa1.0_00237.1_g00043.1, Rsa1.0_00179.1_g00003.1, Rsa1.0_01733.1_g00001.1, Rsa1.0_00354.1_g00018.1, Rsa1.0_01801.1_g00003.1, Rsa1.0_00639.1_g00008.1, Rsa1.0_00313.1_g00004.1, Rsa1.0_02477.1_g00005.1,
Rsa1.0_00017.1_g00029.1, Rsa1.0_00437.1_g00013.1, Rsa1.0_00336.1_g00029.1, Rsa1.0_00604.1_g00009.1, Rsa1.0_00251.1_g00034.1

Regulon: Rsa1.0_07698.1_g00001.1 targets
